UMP biosynthesis via salvage pathway in Flintibacter faecis

Class: Pyrimidine metabolism. Proteins placed by automatic annotation (unreviewed entries).

Sub-pathway: uracil from uridine (phosphorylase route)
Step 1 of 1: uridine phosphorylase (EC 2.4.2.3); pyrimidine-nucleoside phosphorylase (EC 2.4.2.2). Genes: udp (H8S55_04000, A0A8J6M4C3)
  uridine + phosphate = alpha-D-ribose 1-phosphate + uracil [RHEA:24388]

Sub-pathway: UMP from uracil
Step 1 of 1: uracil phosphoribosyltransferase (EC 2.4.2.9). Genes: upp (H8S55_07145, A0A8J6M4M9)
  UMP + diphosphate = 5-phospho-alpha-D-ribose 1-diphosphate + uracil [RHEA:13017]
